MapMan bin: Cellular respiration > oxidative phosphorylation > NADH dehydrogenase complex > module Q (electron output) > component NQO6/PSST
Species: Quercus lobata
Database: MapMan bin assignment (PLAZA 5.0)
Identifier: 2.4.1.2.3
Parent bin: Cellular respiration > oxidative phosphorylation > NADH dehydrogenase complex > module Q (electron output)

Genes assigned to this bin (2):
- LOC115971463 (NADH-ubiquinone oxidoreductase 20 kDa subunit)
- LOC115992767 (NADH-quinone oxidoreductase subunit B-like)
